RNA processing > RNA homeostasis > Exon Junction complex (EJC)
Physcomitrium patens, MapMan bin assignment (MapMan store resource 542)

Identifier: 16.4.5
Parent bin: RNA processing > RNA homeostasis
Child terms with annotated genes: RNA processing > RNA homeostasis > Exon Junction complex (EJC) > core components (9); RNA processing > RNA homeostasis > Exon Junction complex (EJC) > peripheral components (11)

RNA processing > RNA homeostasis > Exon Junction complex (EJC) > core components (9):
pp3c17_2620v3.1 pp3c17_2630v3.1 pp3c2_21720v3.1 pp3c7_3000v3.1 pp3c1_16390v3.1 pp3c19_19960v3.1 pp3c22_4200v3.1 pp3c1_16440v3.1 pp3c11_21740v3.1

RNA processing > RNA homeostasis > Exon Junction complex (EJC) > peripheral components (11):
pp3c8_3970v3.1 pp3c3_30240v3.1 pp3c15_22110v3.1 pp3c9_18590v3.1 pp3c12_22790v3.1 pp3c17_13310v3.1 pp3c10_18390v3.1 pp3c4_27250v3.1 pp3c14_12690v3.1 pp3c15_22112v3.1 pp3c3_30241v3.1
